Organism: methanogenic archaeon ISO4-H5, genome GCA_001560915.1 (Thermoplasmatota); 6 of 12 orthologous groups of one pathway present.

- RibD2, 5-amino-6-(5-phosphoribosylamino)uracil reductase (COG1985; EC 1.1.1.193): AR505_1602 (AMH95317.1, 211 aa)
  5-amino-6-(5-phospho-D-ribitylamino)uracil + NADP(+) = 5-amino-6-(5-phospho-D-ribosylamino)uracil + NADPH + H(+)
- RibB, 3,4-dihydroxy-2-butanone 4-phosphate synthase (COG0108; EC 4.1.99.12): AR505_1180 (AMH94895.1, 237 aa)
  D-ribulose 5-phosphate = (2S)-2-hydroxy-3-oxobutyl phosphate + formate + H(+)
- RibE, 6,7-dimethyl-8-ribityllumazine synthase (COG0054; EC 2.5.1.78): AR505_1183 (AMH94898.1, 138 aa)
  (2S)-2-hydroxy-3-oxobutyl phosphate + 5-amino-6-(D-ribitylamino)uracil = 6,7-dimethyl-8-(1-D-ribityl)lumazine + phosphate + 2 H2O + H(+)
- RibCA, Archaeal riboflavin synthase (COG1731; EC 2.5.1.9): AR505_1182 (AMH94897.1, 155 aa)
  2 6,7-dimethyl-8-(1-D-ribityl)lumazine + H(+) = 5-amino-6-(D-ribitylamino)uracil + riboflavin
- RifK, Archaeal riboflavin kinase (COG1339; EC 2.7.1.161): AR505_1679 (AMH95394.1, 218 aa)
  riboflavin + CTP = CDP + FMN + H(+)
- RibL, FAD synthase (COG0615; EC 2.7.7.2): AR505_1181 (AMH94896.1, 143 aa)
  FMN + ATP + H(+) = FAD + diphosphate
Not found in this genome: ribA (COG0807), gch3 (COG2429), ArfB (COG1402), RibD1 (COG0117), RibC (COG0307), RibF1 (COG0196)

Pathway or system: Riboflavin/FAD biosynthesis.
